AGORA2 Bacteroides xylanisolvens ERR1022297: Glycerophospholipid metabolism
Organism: Bacteroides xylanisolvens ERR1022297
124 reactions and 37 genes.

reaction | equation | compartment | EC | gene rule | PMID
14-methyl-hexa-decanoyl-ACP[acyl-carrier-protein] transferase | 14-methyl-hexa-decanoyl-ACP + CoA ⇌ acyl carrier protein + fa12coa,Anteiso-C17:0 CoA Anteisoheptadecanoyl-CoA | cytosol | 2.3.1.180 | ERR1022297.contigs.RAST.CDS.1384 or ERR1022297.contigs.RAST.CDS.6090 | -
2-methylbutanoyl-CoA[acyl-carrier-protein] transferase | 2-methylbutanoyl-CoA(4-) + acyl carrier protein ⇌ 2-methylbutanoyl-ACP,2-methylbutyryl-ACP + CoA | cytosol | 2.3.1.180 | ERR1022297.contigs.RAST.CDS.6090 or ERR1022297.contigs.RAST.CDS.1384 | -
12-methyl-tetra-decanoyl-ACP[acyl-carrier-protein] transferase | 12-methyl-tetra-decanoyl-ACP + CoA ⇌ acyl carrier protein + fa4coa,Anteiso-C15:0 CoA Anteisopentadecanoyl-CoA | cytosol | 2.3.1.180 | ERR1022297.contigs.RAST.CDS.1384 or ERR1022297.contigs.RAST.CDS.6090 | -
2-methylpropionyl-CoA[acyl-carrier-protein] transferase | acyl carrier protein + isobutyryl-CoA(4-) ⇌ 2-methylpropionyl-ACP,isobutyryl-ACP + CoA | cytosol | 2.3.1.180 | ERR1022297.contigs.RAST.CDS.6090 or ERR1022297.contigs.RAST.CDS.1384 | -
14-methyl-pentadecanoyl-ACP[acyl-carrier-protein] transferase | 14-methyl-pentadecanoyl-ACP + CoA ⇌ acyl carrier protein + fa6coa,Iso-C16:0 CoA Isohexadecanoyl-CoA | cytosol | 2.3.1.180 | ERR1022297.contigs.RAST.CDS.6090 or ERR1022297.contigs.RAST.CDS.1384 | -
15-methyl-hexa-decanoyl-ACP[acyl-carrier-protein] transferase | 15-methyl-hexa-decanoyl-ACP + CoA ⇌ acyl carrier protein + fa11coa, Iso-C17:0 CoA Isoheptadecanoyl-CoA | cytosol | 2.3.1.180 | ERR1022297.contigs.RAST.CDS.6090 or ERR1022297.contigs.RAST.CDS.1384 | -
13-methyl-tetra-decanoyl-ACP[acyl-carrier-protein] transferase | 13-methyl-tetra-decanoyl-ACP + CoA ⇌ acyl carrier protein + fa3coa,Iso-C15:0 CoA Isopentadecanoyl-CoA | cytosol | 2.3.1.180 | ERR1022297.contigs.RAST.CDS.1384 or ERR1022297.contigs.RAST.CDS.6090 | -
12-methyl-tridecanoyl-ACP[acyl-carrier-protein] transferase | 12-methyl-tridecanoyl-ACP + CoA ⇌ acyl carrier protein + fa1coa,Iso-C14:0 CoA Isotetradecanoyl-CoA | cytosol | 2.3.1.180 | ERR1022297.contigs.RAST.CDS.1384 or ERR1022297.contigs.RAST.CDS.6090 | -
3-methylbutanoyl-CoA[acyl-carrier-protein] transferase | acyl carrier protein + Isovaleryl-CoA ⇌ 3-methylbutanoyl-ACP,isovaleryl-ACP + CoA | cytosol | 2.3.1.180 | ERR1022297.contigs.RAST.CDS.6090 or ERR1022297.contigs.RAST.CDS.1384 | -
hexadecanoyl-ACP[acyl-carrier-protein] transferase | CoA + Palmitoyl-ACP (n-C16:0ACP) ⇌ acyl carrier protein + Palmitoyl-CoA (n-C16:0CoA) | cytosol | 2.3.1.180 | ERR1022297.contigs.RAST.CDS.1384 or ERR1022297.contigs.RAST.CDS.6090 | -
stearyl-ACP[acyl-carrier-protein] transferase | CoA + Octadecanoyl-ACP (n-C18:0ACP) ⇌ acyl carrier protein + Stearoyl-CoA (n-C18:0CoA) | cytosol | 2.3.1.180 | ERR1022297.contigs.RAST.CDS.6090 or ERR1022297.contigs.RAST.CDS.1384 | -
tetradecanoyl-ACP[acyl-carrier-protein] transferase | CoA + Myristoyl-ACP (n-C14:0ACP) ⇌ acyl carrier protein + Tetradecanoyl-CoA (n-C14:0CoA) | cytosol | 2.3.1.180 | ERR1022297.contigs.RAST.CDS.1384 or ERR1022297.contigs.RAST.CDS.6090 | -
myristoyl-1-acylglycerol-3-phosphate O-acyltransferase | 1-tetradecanoyl-sn-glycerol 3-phosphate + Tetradecanoyl-CoA (n-C14:0CoA) → CoA + 1,2-ditetradecanoyl-sn-glycerol 3-phosphate | cytosol | 2.3.1.51 | ERR1022297.contigs.RAST.CDS.1695 or ERR1022297.contigs.RAST.CDS.1770 or ERR1022297.contigs.RAST.CDS.7020 | -
CDP-diacylglycerol synthetase (n-C14:0) | CTP + H+ + 1,2-ditetradecanoyl-sn-glycerol 3-phosphate → CDP-1,2-ditetradecanoylglycerol + Diphosphate | cytosol | 2.7.7.41 | ERR1022297.contigs.RAST.CDS.4358 or ERR1022297.contigs.RAST.CDS.4651 or ERR1022297.contigs.RAST.CDS.7021 | -
Phosphatidylglycerol synthase (n-C14:0) | CDP-1,2-ditetradecanoylglycerol + Glycerol 3-phosphate → CMP + H+ + Phosphatidylglycerophosphate (ditetradecanoyl, n-C14:0) | cytosol | 2.7.8.5 | ERR1022297.contigs.RAST.CDS.4172 or ERR1022297.contigs.RAST.CDS.7022 | -
phosphatidylglycerol phosphate phosphatase (n-C14:0) | H2O + Phosphatidylglycerophosphate (ditetradecanoyl, n-C14:0) → Phosphatidylglycerol (ditetradecanoyl, n-C14:0) + phosphate | cytosol | 3.1.3.27 | ERR1022297.contigs.RAST.CDS.4170 | -
myristoyl-cardiolipin synthase | 2 Phosphatidylglycerol (ditetradecanoyl, n-C14:0) ⇌ cardiolipin (tetratetradecanoyl, n-C14:0) + Glycerol | cytosol | 2.7.8.- | ERR1022297.contigs.RAST.CDS.4390 or ERR1022297.contigs.RAST.CDS.6251 | -
palmitoyl-cardiolipin synthase | 2 Phosphatidylglycerol (dihexadecanoyl, n-C16:0) ⇌ cardiolipin (tetrahexadecanoyl, n-C16:0) + Glycerol | cytosol | 2.7.8.- | ERR1022297.contigs.RAST.CDS.4390 or ERR1022297.contigs.RAST.CDS.6251 | -
stearoyl-cardiolipin synthase | 2 Phosphatidylglycerol (dioctadecanoyl, n-C18:0) ⇌ cardiolipin (tetraoctadecanoyl, n-C18:0) + Glycerol | cytosol | 2.7.8.- | ERR1022297.contigs.RAST.CDS.4390 or ERR1022297.contigs.RAST.CDS.6251 | -
anteisopentadecanoyl-cardiolipin synthase | 2 Phosphatidylglycerol (12-methyl-tetradecanoyl, anteiso-C15) ⇌ cardiolipin (12-methyl-tetradecanoyl, anteiso-C15) + Glycerol | cytosol | 2.7.8.- | ERR1022297.contigs.RAST.CDS.6251 or ERR1022297.contigs.RAST.CDS.4390 | -
anteisoheptadecanoyl-cardiolipin synthase | 2 Phosphatidylglycerol (14-methyl-hexadecanoyl, anteiso-C17) ⇌ cardiolipin (14-methyl-hexadecanoyl, anteiso-C17) + Glycerol | cytosol | 2.7.8.- | ERR1022297.contigs.RAST.CDS.6251 or ERR1022297.contigs.RAST.CDS.4390 | -
isotetradecanoyl-cardiolipin synthase | 2 Phosphatidylglycerol (12-methyltridecanoyl, iso-C14) ⇌ cardiolipin (12-methyl-tridecanoyl, iso-C14) + Glycerol | cytosol | 2.7.8.- | ERR1022297.contigs.RAST.CDS.4390 or ERR1022297.contigs.RAST.CDS.6251 | -
isopentadecanoyl-cardiolipin synthase | 2 Phosphatidylglycerol (13-methyltetradecanoyl, iso-C15) ⇌ cardiolipin (13-methyl-tetradecanoyl, iso-C15) + Glycerol | cytosol | 2.7.8.- | ERR1022297.contigs.RAST.CDS.6251 or ERR1022297.contigs.RAST.CDS.4390 | -
isohexadecanoyl-cardiolipin synthase | 2 Phosphatidylglycerol (14-methylpentadecanoyl, iso-C16) ⇌ cardiolipin (14-methyl-pentadecanoyl, iso-C16) + Glycerol | cytosol | 2.7.8.- | ERR1022297.contigs.RAST.CDS.4390 or ERR1022297.contigs.RAST.CDS.6251 | -
isoheptadecanoyl-cardiolipin synthase | 2 Phosphatidylglycerol (15-methyl-hexadecanoyl, iso-C17) ⇌ cardiolipin (15-methyl-hexadecanoyl, iso-C17) + Glycerol | cytosol | 2.7.8.- | ERR1022297.contigs.RAST.CDS.4390 or ERR1022297.contigs.RAST.CDS.6251 | -
Glycerol dehydrogenase | Glycerol + NAD+ → glycerone + H+ + NADH | cytosol | 1.1.1.6 | ERR1022297.contigs.RAST.CDS.324 | -
Glycerol Kinase | ATP + Glycerol → ADP + Glycerol 3-phosphate + H+ | cytosol | 2.7.1.30 | - | -
glycerol-3-phosphate acyltransferase (C12:0) | Dodecanoyl-ACP (n-C12:0ACP) + Glycerol 3-phosphate → 1-acyl-sn-glycerol 3-phosphate(2-) + acyl carrier protein | cytosol | 2.3.1.15 | ERR1022297.contigs.RAST.CDS.1765 and ERR1022297.contigs.RAST.CDS.6092 | -
1-tetradecanoyl-sn-glycerol 3-phosphate O-acyltransferase (n-C12:0) | 1-acyl-sn-glycerol 3-phosphate(2-) + Dodecanoyl-ACP (n-C12:0ACP) → acyl carrier protein + 1,2-didodecanoyl-sn-glycerol 3-phosphate | cytosol | 2.3.1.51 | ERR1022297.contigs.RAST.CDS.1770 or ERR1022297.contigs.RAST.CDS.1695 or ERR1022297.contigs.RAST.CDS.7020 | -
CDP-diacylglycerol synthetase (n-C12:0) | CTP + H+ + 1,2-didodecanoyl-sn-glycerol 3-phosphate → CDP-1,2-didodecanoylglycerol + Diphosphate | cytosol | 2.7.7.41 | ERR1022297.contigs.RAST.CDS.4358 or ERR1022297.contigs.RAST.CDS.7021 or ERR1022297.contigs.RAST.CDS.4651 | -
Phosphatidylglycerol synthase (n-C12:0) | CDP-1,2-didodecanoylglycerol + Glycerol 3-phosphate → CMP + H+ + Phosphatidylglycerophosphate (didodecanoyl, n-C12:0) | cytosol | 2.7.8.5 | ERR1022297.contigs.RAST.CDS.4172 or ERR1022297.contigs.RAST.CDS.7022 | -
phosphatidylglycerol phosphate phosphatase (n-C14:0) | H2O + Phosphatidylglycerophosphate (didodecanoyl, n-C12:0) → Phosphatidylglycerol (didodecanoyl, n-C12:0) + phosphate | cytosol | 3.1.3.27 | ERR1022297.contigs.RAST.CDS.4170 | -
Phosphatidylserine syntase (n-C12:0) | CDP-1,2-didodecanoylglycerol + L-serine → CMP + H+ + phosphatidylserine (didodecanoyl, n-C12:0) | cytosol | 2.7.8.8 | ERR1022297.contigs.RAST.CDS.1454 or ERR1022297.contigs.RAST.CDS.5671 | -
Phosphatidylserine decarboxylase (n-C12:0) | H+ + phosphatidylserine (didodecanoyl, n-C12:0) → CO2 + phosphatidylethanolamine (didodecanoyl, n-C12:0) | cytosol | 4.1.1.65 | ERR1022297.contigs.RAST.CDS.5670 or ERR1022297.contigs.RAST.CDS.1453 | -
glycerol-3-phosphate acyltransferase (C14:0) | Glycerol 3-phosphate + Myristoyl-ACP (n-C14:0ACP) → 1-tetradecanoyl-sn-glycerol 3-phosphate + acyl carrier protein | cytosol | 2.3.1.15 | ERR1022297.contigs.RAST.CDS.6092 and ERR1022297.contigs.RAST.CDS.1765 | -
1-tetradecanoyl-sn-glycerol 3-phosphate O-acyltransferase (n-C14:0) | 1-tetradecanoyl-sn-glycerol 3-phosphate + Myristoyl-ACP (n-C14:0ACP) → acyl carrier protein + 1,2-ditetradecanoyl-sn-glycerol 3-phosphate | cytosol | 2.3.1.51 | ERR1022297.contigs.RAST.CDS.1770 or ERR1022297.contigs.RAST.CDS.1695 or ERR1022297.contigs.RAST.CDS.7020 | -
glycerol-3-phosphate acyltransferase (C14:1) | Glycerol 3-phosphate + cis-tetradec-7-enoyl-[acyl-carrier protein] (n-C14:1) → 1-tetradec-7-enoyl-sn-glycerol 3-phosphate + acyl carrier protein | cytosol | 2.3.1.15 | ERR1022297.contigs.RAST.CDS.6092 and ERR1022297.contigs.RAST.CDS.1765 | -
1-tetradec-7-enoyl-sn-glycerol 3-phosphate O-acyltransferase (n-C14:1) | 1-tetradec-7-enoyl-sn-glycerol 3-phosphate + cis-tetradec-7-enoyl-[acyl-carrier protein] (n-C14:1) → acyl carrier protein + 1,2-ditetradec-7-enoyl-sn-glycerol 3-phosphate | cytosol | 2.3.1.51 | ERR1022297.contigs.RAST.CDS.7020 or ERR1022297.contigs.RAST.CDS.1770 or ERR1022297.contigs.RAST.CDS.1695 | -
CDP-diacylglycerol synthetase (n-C14:1) | CTP + H+ + 1,2-ditetradec-7-enoyl-sn-glycerol 3-phosphate → CDP-1,2-ditetradec-7-enoylglycerol + Diphosphate | cytosol | 2.7.7.41 | ERR1022297.contigs.RAST.CDS.4651 or ERR1022297.contigs.RAST.CDS.7021 or ERR1022297.contigs.RAST.CDS.4358 | -
Phosphatidylglycerol synthase (n-C14:1) | CDP-1,2-ditetradec-7-enoylglycerol + Glycerol 3-phosphate → CMP + H+ + Phosphatidylglycerophosphate (ditetradec-7-enoyl, n-C14:1) | cytosol | 2.7.8.5 | ERR1022297.contigs.RAST.CDS.7022 or ERR1022297.contigs.RAST.CDS.4172 | -
phosphatidylglycerol phosphate phosphatase (n-C14:1) | H2O + Phosphatidylglycerophosphate (ditetradec-7-enoyl, n-C14:1) → Phosphatidylglycerol (ditetradec-7-enoyl, n-C14:1) + phosphate | cytosol | 3.1.3.27 | ERR1022297.contigs.RAST.CDS.4170 | -
Phosphatidylserine syntase (n-C14:1) | CDP-1,2-ditetradec-7-enoylglycerol + L-serine → CMP + H+ + phosphatidylserine (ditetradec-7-enoyl, n-C14:1) | cytosol | 2.7.8.8 | ERR1022297.contigs.RAST.CDS.5671 or ERR1022297.contigs.RAST.CDS.1454 | -
Phosphatidylserine decarboxylase (n-C14:1) | H+ + phosphatidylserine (ditetradec-7-enoyl, n-C14:1) → CO2 + phosphatidylethanolamine (ditetradec-7-enoyl, n-C14:1) | cytosol | 4.1.1.65 | ERR1022297.contigs.RAST.CDS.5670 or ERR1022297.contigs.RAST.CDS.1453 | -
glycerol-3-phosphate acyltransferase (C16:0) | Glycerol 3-phosphate + Palmitoyl-ACP (n-C16:0ACP) → 1-hexadecanoyl-sn-glycerol 3-phosphate + acyl carrier protein | cytosol | 2.3.1.15 | ERR1022297.contigs.RAST.CDS.6092 and ERR1022297.contigs.RAST.CDS.1765 | -
palmitoyl-1-acylglycerol-3-phosphate O-acyltransferase | 1-hexadecanoyl-sn-glycerol 3-phosphate + Palmitoyl-CoA (n-C16:0CoA) → CoA + 1,2-dihexadecanoyl-sn-glycerol 3-phosphate | cytosol | 2.3.1.51 | ERR1022297.contigs.RAST.CDS.1770 or ERR1022297.contigs.RAST.CDS.1695 or ERR1022297.contigs.RAST.CDS.7020 | -
CDP-diacylglycerol synthetase (n-C16:0) | CTP + H+ + 1,2-dihexadecanoyl-sn-glycerol 3-phosphate → CDP-1,2-dihexadecanoylglycerol + Diphosphate | cytosol | 2.7.7.41 | ERR1022297.contigs.RAST.CDS.4651 or ERR1022297.contigs.RAST.CDS.7021 or ERR1022297.contigs.RAST.CDS.4358 | -
Phosphatidylglycerol synthase (n-C16:0) | CDP-1,2-dihexadecanoylglycerol + Glycerol 3-phosphate → CMP + H+ + Phosphatidylglycerophosphate (dihexadecanoyl, n-C16:0) | cytosol | 2.7.8.5 | ERR1022297.contigs.RAST.CDS.7022 or ERR1022297.contigs.RAST.CDS.4172 | -
phosphatidylglycerol phosphate phosphatase (n-C16:0) | H2O + Phosphatidylglycerophosphate (dihexadecanoyl, n-C16:0) → Phosphatidylglycerol (dihexadecanoyl, n-C16:0) + phosphate | cytosol | 3.1.3.27 | ERR1022297.contigs.RAST.CDS.4170 | -
Phosphatidylserine syntase (n-C16:0) | CDP-1,2-dihexadecanoylglycerol + L-serine → CMP + H+ + phosphatidylserine (dihexadecanoyl, n-C16:0) | cytosol | 2.7.8.8 | ERR1022297.contigs.RAST.CDS.5671 or ERR1022297.contigs.RAST.CDS.1454 | -
Phosphatidylserine decarboxylase (n-C16:0) | H+ + phosphatidylserine (dihexadecanoyl, n-C16:0) → CO2 + phosphatidylethanolamine (dihexadecanoyl, n-C16:0) | cytosol | 4.1.1.65 | ERR1022297.contigs.RAST.CDS.1453 or ERR1022297.contigs.RAST.CDS.5670 | -
1-hexadecanoyl-sn-glycerol 3-phosphate O-acyltransferase (n-C16:0) | 1-hexadecanoyl-sn-glycerol 3-phosphate + Palmitoyl-ACP (n-C16:0ACP) → acyl carrier protein + 1,2-dihexadecanoyl-sn-glycerol 3-phosphate | cytosol | 2.3.1.51 | ERR1022297.contigs.RAST.CDS.7020 or ERR1022297.contigs.RAST.CDS.1695 or ERR1022297.contigs.RAST.CDS.1770 | -
glycerol-3-phosphate acyltransferase (C16:1) | Glycerol 3-phosphate + cis-hexadec-9-enoyl-[acyl-carrier protein] (n-C16:1) → 1-hexadec-9-enoyl-sn-glycerol 3-phosphate + acyl carrier protein | cytosol | 2.3.1.15 | ERR1022297.contigs.RAST.CDS.6092 and ERR1022297.contigs.RAST.CDS.1765 | -
1-hexadec-7-enoyl-sn-glycerol 3-phosphate O-acyltransferase (n-C16:1) | 1-hexadec-9-enoyl-sn-glycerol 3-phosphate + cis-hexadec-9-enoyl-[acyl-carrier protein] (n-C16:1) → acyl carrier protein + 1,2-dihexadec-9-enoyl-sn-glycerol 3-phosphate | cytosol | 2.3.1.51 | ERR1022297.contigs.RAST.CDS.1770 or ERR1022297.contigs.RAST.CDS.1695 or ERR1022297.contigs.RAST.CDS.7020 | -
CDP-diacylglycerol synthetase (n-C16:1) | CTP + H+ + 1,2-dihexadec-9-enoyl-sn-glycerol 3-phosphate → CDP-1,2-dihexadec-9-enoylglycerol + Diphosphate | cytosol | 2.7.7.41 | ERR1022297.contigs.RAST.CDS.4651 or ERR1022297.contigs.RAST.CDS.7021 or ERR1022297.contigs.RAST.CDS.4358 | -
Phosphatidylglycerol synthase (n-C16:1) | CDP-1,2-dihexadec-9-enoylglycerol + Glycerol 3-phosphate → CMP + H+ + Phosphatidylglycerophosphate (dihexadec-9-enoyl, n-C16:1) | cytosol | 2.7.8.5 | ERR1022297.contigs.RAST.CDS.7022 or ERR1022297.contigs.RAST.CDS.4172 | -
phosphatidylglycerol phosphate phosphatase (n-C16:1) | H2O + Phosphatidylglycerophosphate (dihexadec-9-enoyl, n-C16:1) → Phosphatidylglycerol (dihexadec-9-enoyl, n-C16:1) + phosphate | cytosol | 3.1.3.27 | ERR1022297.contigs.RAST.CDS.4170 | -
Phosphatidylserine syntase (n-C16:1) | CDP-1,2-dihexadec-9-enoylglycerol + L-serine → CMP + H+ + phosphatidylserine (dihexadec-9-enoyl, n-C16:1) | cytosol | 2.7.8.8 | ERR1022297.contigs.RAST.CDS.1454 or ERR1022297.contigs.RAST.CDS.5671 | -
Phosphatidylserine decarboxylase (n-C16:1) | H+ + phosphatidylserine (dihexadec-9-enoyl, n-C16:1) → CO2 + phosphatidylethanolamine (dihexadec-9enoyl, n-C16:1) | cytosol | 4.1.1.65 | ERR1022297.contigs.RAST.CDS.1453 or ERR1022297.contigs.RAST.CDS.5670 | -
glycerol-3-phosphate acyltransferase (C18:0) | Glycerol 3-phosphate + Octadecanoyl-ACP (n-C18:0ACP) → 1-octadecanoyl-sn-glycerol 3-phosphate + acyl carrier protein | cytosol | 2.3.1.15 | ERR1022297.contigs.RAST.CDS.6092 and ERR1022297.contigs.RAST.CDS.1765 | -
stearoyl-1-acylglycerol-3-phosphate O-acyltransferase | 1-octadecanoyl-sn-glycerol 3-phosphate + Stearoyl-CoA (n-C18:0CoA) → CoA + 1,2-dioctadecanoyl-sn-glycerol 3-phosphate | cytosol | 2.3.1.51 | ERR1022297.contigs.RAST.CDS.1695 or ERR1022297.contigs.RAST.CDS.1770 or ERR1022297.contigs.RAST.CDS.7020 | -
CDP-diacylglycerol synthetase (n-C18:0) | CTP + H+ + 1,2-dioctadecanoyl-sn-glycerol 3-phosphate → CDP-1,2-dioctadecanoylglycerol + Diphosphate | cytosol | 2.7.7.41 | ERR1022297.contigs.RAST.CDS.7021 or ERR1022297.contigs.RAST.CDS.4651 or ERR1022297.contigs.RAST.CDS.4358 | -
Phosphatidylglycerol synthase (n-C18:0) | CDP-1,2-dioctadecanoylglycerol + Glycerol 3-phosphate → CMP + H+ + Phosphatidylglycerophosphate (dioctadecanoyl, n-C18:0) | cytosol | 2.7.8.5 | ERR1022297.contigs.RAST.CDS.4172 or ERR1022297.contigs.RAST.CDS.7022 | -
phosphatidylglycerol phosphate phosphatase (n-C18:0) | H2O + Phosphatidylglycerophosphate (dioctadecanoyl, n-C18:0) → Phosphatidylglycerol (dioctadecanoyl, n-C18:0) + phosphate | cytosol | 3.1.3.27 | ERR1022297.contigs.RAST.CDS.4170 | -
Phosphatidylserine syntase (n-C18:0) | CDP-1,2-dioctadecanoylglycerol + L-serine → CMP + H+ + phosphatidylserine (dioctadecanoyl, n-C18:0) | cytosol | 2.7.8.8 | ERR1022297.contigs.RAST.CDS.5671 or ERR1022297.contigs.RAST.CDS.1454 | -
Phosphatidylserine decarboxylase (n-C18:0) | H+ + phosphatidylserine (dioctadecanoyl, n-C18:0) → CO2 + phosphatidylethanolamine (dioctadecanoyl, n-C18:0) | cytosol | 4.1.1.65 | ERR1022297.contigs.RAST.CDS.1453 or ERR1022297.contigs.RAST.CDS.5670 | -
1-octadecanoyl-sn-glycerol 3-phosphate O-acyltransferase (n-C18:0) | 1-octadecanoyl-sn-glycerol 3-phosphate + Octadecanoyl-ACP (n-C18:0ACP) → acyl carrier protein + 1,2-dioctadecanoyl-sn-glycerol 3-phosphate | cytosol | 2.3.1.51 | ERR1022297.contigs.RAST.CDS.1770 or ERR1022297.contigs.RAST.CDS.1695 or ERR1022297.contigs.RAST.CDS.7020 | -
glycerol-3-phosphate acyltransferase (C18:1) | Glycerol 3-phosphate + cis-octadec-11-enoyl-[acyl-carrier protein] (n-C18:1) → 1-octadec-11-enoyl-sn-glycerol 3-phosphate + acyl carrier protein | cytosol | 2.3.1.15 | ERR1022297.contigs.RAST.CDS.1765 and ERR1022297.contigs.RAST.CDS.6092 | -
1-octadec-7-enoyl-sn-glycerol 3-phosphate O-acyltransferase (n-C18:1) | 1-octadec-11-enoyl-sn-glycerol 3-phosphate + cis-octadec-11-enoyl-[acyl-carrier protein] (n-C18:1) → acyl carrier protein + 1,2-dioctadec-11-enoyl-sn-glycerol 3-phosphate | cytosol | 2.3.1.51 | ERR1022297.contigs.RAST.CDS.7020 or ERR1022297.contigs.RAST.CDS.1695 or ERR1022297.contigs.RAST.CDS.1770 | -
CDP-diacylglycerol synthetase (n-C18:1) | CTP + H+ + 1,2-dioctadec-11-enoyl-sn-glycerol 3-phosphate → CDP-1,2-dioctadec-11-enoylglycerol + Diphosphate | cytosol | 2.7.7.41 | ERR1022297.contigs.RAST.CDS.7021 or ERR1022297.contigs.RAST.CDS.4651 or ERR1022297.contigs.RAST.CDS.4358 | -
Phosphatidylglycerol synthase (n-C18:1) | CDP-1,2-dioctadec-11-enoylglycerol + Glycerol 3-phosphate → CMP + H+ + Phosphatidylglycerophosphate (dioctadec-11-enoyl, n-C18:1) | cytosol | 2.7.8.5 | ERR1022297.contigs.RAST.CDS.4172 or ERR1022297.contigs.RAST.CDS.7022 | -
phosphatidylglycerol phosphate phosphatase (n-C18:1) | H2O + Phosphatidylglycerophosphate (dioctadec-11-enoyl, n-C18:1) → Phosphatidylglycerol (dioctadec-11-enoyl, n-C18:1) + phosphate | cytosol | 3.1.3.27 | ERR1022297.contigs.RAST.CDS.4170 | -
Phosphatidylserine syntase (n-C18:1) | CDP-1,2-dioctadec-11-enoylglycerol + L-serine → CMP + H+ + phosphatidylserine (dioctadec-11-enoyl, n-C18:1) | cytosol | 2.7.8.8 | ERR1022297.contigs.RAST.CDS.5671 or ERR1022297.contigs.RAST.CDS.1454 | -
Phosphatidylserine decarboxylase (n-C18:1) | H+ + phosphatidylserine (dioctadec-11-enoyl, n-C18:1) → CO2 + phosphatidylethanolamine (dioctadec-11-enoyl, n-C18:1) | cytosol | 4.1.1.65 | ERR1022297.contigs.RAST.CDS.1453 or ERR1022297.contigs.RAST.CDS.5670 | -
anteisopentadecanoyl-glycerol-3-phosphate O-acyltransferase | fa4coa,Anteiso-C15:0 CoA Anteisopentadecanoyl-CoA + Glycerol 3-phosphate + H+ → 1-anteisopentadecanoyl-sn-glycerol 3-phosphate (12-methyl-tetradecanoyl, anteiso-C15) + CoA | cytosol | 2.3.1.15 | ERR1022297.contigs.RAST.CDS.1765 and ERR1022297.contigs.RAST.CDS.6092 | -
anteisopentadecanoyl-1-acylglycerol-3-phosphate O-acyltransferase | 1-anteisopentadecanoyl-sn-glycerol 3-phosphate (12-methyl-tetradecanoyl, anteiso-C15) + fa4coa,Anteiso-C15:0 CoA Anteisopentadecanoyl-CoA → CoA + H+ + 1,2-dianteisopentadecanoyl-sn-glycerol 3-phosphate (12-methyl-tetradecanoyl, anteiso-C15) | cytosol | 2.3.1.51 | ERR1022297.contigs.RAST.CDS.1770 or ERR1022297.contigs.RAST.CDS.1695 or ERR1022297.contigs.RAST.CDS.7020 | -
anteisopentadecanoyl-phosphatidate cytidylyltransferase | CTP + H+ + 1,2-dianteisopentadecanoyl-sn-glycerol 3-phosphate (12-methyl-tetradecanoyl, anteiso-C15) → CDP-1,2-dianteisopentadecanoylglycerol (12-methyl-tetradecanoyl, anteiso-C15) + Diphosphate | cytosol | 2.7.7.41 | ERR1022297.contigs.RAST.CDS.7021 or ERR1022297.contigs.RAST.CDS.4651 or ERR1022297.contigs.RAST.CDS.4358 | -
anteisopentadecanoyl-CDPdiacylglycerolsn-glycerol-3-phosphate 3-phosphatidyltransferase | CDP-1,2-dianteisopentadecanoylglycerol (12-methyl-tetradecanoyl, anteiso-C15) + Glycerol 3-phosphate → CMP + H+ + Phosphatidylglycerophosphate (12-methyl-tetradecanoyl, anteiso-C15) | cytosol | 2.7.8.5 | ERR1022297.contigs.RAST.CDS.7022 or ERR1022297.contigs.RAST.CDS.4172 | -
anteisopentadecanoyl-Phosphatidylglycerophosphate phosphohydrolase | H2O + Phosphatidylglycerophosphate (12-methyl-tetradecanoyl, anteiso-C15) → Phosphatidylglycerol (12-methyl-tetradecanoyl, anteiso-C15) + phosphate | cytosol | 3.1.3.27 | ERR1022297.contigs.RAST.CDS.4170 | -
anteisopentadecanoyl-CDPdiacylglycerol-serine O-phosphatidyltransferase | CDP-1,2-dianteisopentadecanoylglycerol (12-methyl-tetradecanoyl, anteiso-C15) + L-serine → CMP + H+ + Phosphatidylserine (12-methyl-tetradecanoyl, anteiso-C15) | cytosol | 2.7.8.8 | ERR1022297.contigs.RAST.CDS.1454 or ERR1022297.contigs.RAST.CDS.5671 | -
anteisopentadecanoyl-phosphatidylserine decarboxylase | H+ + Phosphatidylserine (12-methyl-tetradecanoyl, anteiso-C15) → CO2 + Phosphatidylethanolamine (12-methyl-tetradecanoyl, anteiso-C15) | cytosol | 4.1.1.65 | ERR1022297.contigs.RAST.CDS.5670 or ERR1022297.contigs.RAST.CDS.1453 | -
anteisoheptadecanoyl-glycerol-3-phosphate O-acyltransferase | fa12coa,Anteiso-C17:0 CoA Anteisoheptadecanoyl-CoA + Glycerol 3-phosphate → 1-anteisoheptadecanoyl-sn-glycerol 3-phosphate (14-methyl-hexadecanoyl, anteiso-C17) + CoA | cytosol | 2.3.1.15 | ERR1022297.contigs.RAST.CDS.6092 and ERR1022297.contigs.RAST.CDS.1765 | -
anteisoheptadecanoyl-1-acylglycerol-3-phosphate O-acyltransferase | 1-anteisoheptadecanoyl-sn-glycerol 3-phosphate (14-methyl-hexadecanoyl, anteiso-C17) + fa12coa,Anteiso-C17:0 CoA Anteisoheptadecanoyl-CoA → CoA + 1,2-dianteisoheptadecanoyl-sn-glycerol 3-phosphate (14-methyl-hexadecanoyl, anteiso-C17) | cytosol | 2.3.1.51 | ERR1022297.contigs.RAST.CDS.1770 or ERR1022297.contigs.RAST.CDS.1695 or ERR1022297.contigs.RAST.CDS.7020 | -
anteisoheptadecanoyl-phosphatidate cytidylyltransferase | CTP + H+ + 1,2-dianteisoheptadecanoyl-sn-glycerol 3-phosphate (14-methyl-hexadecanoyl, anteiso-C17) → CDP-1,2-dianteisoheptadecanoylglycerol (14-methyl-hexadecanoyl, anteiso-C17) + Diphosphate | cytosol | 2.7.7.41 | ERR1022297.contigs.RAST.CDS.7021 or ERR1022297.contigs.RAST.CDS.4651 or ERR1022297.contigs.RAST.CDS.4358 | -
anteisoheptadecanoyl-CDPdiacylglycerolsn-glycerol-3-phosphate 3-phosphatidyltransferase | CDP-1,2-dianteisoheptadecanoylglycerol (14-methyl-hexadecanoyl, anteiso-C17) + Glycerol 3-phosphate → CMP + H+ + Phosphatidylglycerophosphate (14-methyl-hexadecanoyl, anteiso-C17) | cytosol | 2.7.8.5 | ERR1022297.contigs.RAST.CDS.7022 or ERR1022297.contigs.RAST.CDS.4172 | -
anteisoheptadecanoyl-Phosphatidylglycerophosphate phosphohydrolase | H2O + Phosphatidylglycerophosphate (14-methyl-hexadecanoyl, anteiso-C17) → Phosphatidylglycerol (14-methyl-hexadecanoyl, anteiso-C17) + phosphate | cytosol | 3.1.3.27 | ERR1022297.contigs.RAST.CDS.4170 | -
anteisoheptadecanoyl-CDPdiacylglycerol-serine O-phosphatidyltransferase | CDP-1,2-dianteisoheptadecanoylglycerol (14-methyl-hexadecanoyl, anteiso-C17) + L-serine → CMP + H+ + Phosphatidylserine (14-methyl-hexadecanoyl, anteiso-C17) | cytosol | 2.7.8.8 | ERR1022297.contigs.RAST.CDS.5671 or ERR1022297.contigs.RAST.CDS.1454 | -
anteisoheptadecanoyl-phosphatidylserine decarboxylase | H+ + Phosphatidylserine (14-methyl-hexadecanoyl, anteiso-C17) → CO2 + Phosphatidylethanolamine (14-methyl-hexadecanoyl, anteiso-C17) | cytosol | 4.1.1.65 | ERR1022297.contigs.RAST.CDS.1453 or ERR1022297.contigs.RAST.CDS.5670 | -
isotetradecanoyl-glycerol-3-phosphate O-acyltransferase | Glycerol 3-phosphate + H+ + fa1coa,Iso-C14:0 CoA Isotetradecanoyl-CoA → 1-isotetradecanoyl-sn-glycerol 3-phosphate (12-methyl-tridecanoyl, iso-C14) + CoA | cytosol | 2.3.1.15 | ERR1022297.contigs.RAST.CDS.6092 and ERR1022297.contigs.RAST.CDS.1765 | -
isotetradecanoyl-1-acylglycerol-3-phosphate O-acyltransferase | 1-isotetradecanoyl-sn-glycerol 3-phosphate (12-methyl-tridecanoyl, iso-C14) + fa1coa,Iso-C14:0 CoA Isotetradecanoyl-CoA → CoA + H+ + 1,2-diisotetradecanoyl-sn-glycerol 3-phosphate (12-methyl-tridecanoyl, iso-C14) | cytosol | 2.3.1.51 | ERR1022297.contigs.RAST.CDS.1695 or ERR1022297.contigs.RAST.CDS.1770 or ERR1022297.contigs.RAST.CDS.7020 | -
isotetradecanoyl-phosphatidate cytidylyltransferase | CTP + H+ + 1,2-diisotetradecanoyl-sn-glycerol 3-phosphate (12-methyl-tridecanoyl, iso-C14) → CDP-1,2-diisotetradecanoylglycerol (12-methyl-tridecanoyl, iso-C14) + Diphosphate | cytosol | 2.7.7.41 | ERR1022297.contigs.RAST.CDS.7021 or ERR1022297.contigs.RAST.CDS.4651 or ERR1022297.contigs.RAST.CDS.4358 | -
isotetradecanoyl-CDPdiacylglycerolsn-glycerol-3-phosphate 3-phosphatidyltransferase | CDP-1,2-diisotetradecanoylglycerol (12-methyl-tridecanoyl, iso-C14) + Glycerol 3-phosphate → CMP + H+ + Phosphatidylglycerophosphate (12-methyltridecanoyl, iso-C14) | cytosol | 2.7.8.5 | ERR1022297.contigs.RAST.CDS.4172 or ERR1022297.contigs.RAST.CDS.7022 | -
isotetradecanoyl-Phosphatidylglycerophosphate phosphohydrolase | H2O + Phosphatidylglycerophosphate (12-methyltridecanoyl, iso-C14) → Phosphatidylglycerol (12-methyltridecanoyl, iso-C14) + phosphate | cytosol | 3.1.3.27 | ERR1022297.contigs.RAST.CDS.4170 | -
isotetradecanoyl-CDPdiacylglycerol-serine O-phosphatidyltransferase | CDP-1,2-diisotetradecanoylglycerol (12-methyl-tridecanoyl, iso-C14) + L-serine → CMP + H+ + Phosphatidylserine (12-methyl-tridecanoyl, iso-C14) | cytosol | 2.7.8.8 | ERR1022297.contigs.RAST.CDS.1454 or ERR1022297.contigs.RAST.CDS.5671 | -
isotetradecanoyl-phosphatidylserine decarboxylase | H+ + Phosphatidylserine (12-methyl-tridecanoyl, iso-C14) → CO2 + Phosphatidylethanolamine (12-methyl-tridecanoyl, iso-C14) | cytosol | 4.1.1.65 | ERR1022297.contigs.RAST.CDS.1453 or ERR1022297.contigs.RAST.CDS.5670 | -
isopentadecanoyl-glycerol-3-phosphate O-acyltransferase | Glycerol 3-phosphate + H+ + fa3coa,Iso-C15:0 CoA Isopentadecanoyl-CoA → 1-isopentadecanoyl-sn-glycerol 3-phosphate (13-methyl-tetradecanoyl, iso-C15) + CoA | cytosol | 2.3.1.15 | ERR1022297.contigs.RAST.CDS.1765 and ERR1022297.contigs.RAST.CDS.6092 | -
isopentadecanoyl-1-acylglycerol-3-phosphate O-acyltransferase | 1-isopentadecanoyl-sn-glycerol 3-phosphate (13-methyl-tetradecanoyl, iso-C15) + fa3coa,Iso-C15:0 CoA Isopentadecanoyl-CoA → CoA + H+ + 1,2-diisopentadecanoyl-sn-glycerol 3-phosphate (13-methyl-tetradecanoyl, iso-C15) | cytosol | 2.3.1.51 | ERR1022297.contigs.RAST.CDS.1770 or ERR1022297.contigs.RAST.CDS.1695 or ERR1022297.contigs.RAST.CDS.7020 | -
isopentadecanoyl-phosphatidate cytidylyltransferase | CTP + H+ + 1,2-diisopentadecanoyl-sn-glycerol 3-phosphate (13-methyl-tetradecanoyl, iso-C15) → CDP-1,2-diisopentadecanoylglycerol (13-methyl-tetradecanoyl, iso-C15) + Diphosphate | cytosol | 2.7.7.41 | ERR1022297.contigs.RAST.CDS.7021 or ERR1022297.contigs.RAST.CDS.4651 or ERR1022297.contigs.RAST.CDS.4358 | -
isopentadecanoyl-CDPdiacylglycerolsn-glycerol-3-phosphate 3-phosphatidyltransferase | CDP-1,2-diisopentadecanoylglycerol (13-methyl-tetradecanoyl, iso-C15) + Glycerol 3-phosphate → CMP + H+ + Phosphatidylglycerophosphate (13-methyltetradecanoyl, iso-C15) | cytosol | 2.7.8.5 | ERR1022297.contigs.RAST.CDS.4172 or ERR1022297.contigs.RAST.CDS.7022 | -
isopentadecanoyl-Phosphatidylglycerophosphate phosphohydrolase | H2O + Phosphatidylglycerophosphate (13-methyltetradecanoyl, iso-C15) → Phosphatidylglycerol (13-methyltetradecanoyl, iso-C15) + phosphate | cytosol | 3.1.3.27 | ERR1022297.contigs.RAST.CDS.4170 | -
isopentadecanoyl-CDPdiacylglycerol-serine O-phosphatidyltransferase | CDP-1,2-diisopentadecanoylglycerol (13-methyl-tetradecanoyl, iso-C15) + L-serine → CMP + H+ + Phosphatidylserine (13-methyl-tetradecanoyl, iso-C15) | cytosol | 2.7.8.8 | ERR1022297.contigs.RAST.CDS.5671 or ERR1022297.contigs.RAST.CDS.1454 | -
isopentadecanoyl-phosphatidylserine decarboxylase | H+ + Phosphatidylserine (13-methyl-tetradecanoyl, iso-C15) → CO2 + Phosphatidylethanolamine (13-methyl-tetradecanoyl, iso-C15) | cytosol | 4.1.1.65 | ERR1022297.contigs.RAST.CDS.5670 or ERR1022297.contigs.RAST.CDS.1453 | -
isohexadecanoyl-glycerol-3-phosphate O-acyltransferase | Glycerol 3-phosphate + H+ + fa6coa,Iso-C16:0 CoA Isohexadecanoyl-CoA → 1-isohexadecanoyl-sn-glycerol 3-phosphate (14-methyl-pentadecanoyl, iso-C16) + CoA | cytosol | 2.3.1.15 | ERR1022297.contigs.RAST.CDS.1765 and ERR1022297.contigs.RAST.CDS.6092 | -
isohexadecanoyl-1-acylglycerol-3-phosphate O-acyltransferase | 1-isohexadecanoyl-sn-glycerol 3-phosphate (14-methyl-pentadecanoyl, iso-C16) + fa6coa,Iso-C16:0 CoA Isohexadecanoyl-CoA → CoA + H+ + 1,2-diisohexadecanoyl-sn-glycerol 3-phosphate (14-methyl-pentadecanoyl, iso-C16) | cytosol | 2.3.1.51 | ERR1022297.contigs.RAST.CDS.7020 or ERR1022297.contigs.RAST.CDS.1695 or ERR1022297.contigs.RAST.CDS.1770 | -
isohexadecanoyl-phosphatidate cytidylyltransferase | CTP + H+ + 1,2-diisohexadecanoyl-sn-glycerol 3-phosphate (14-methyl-pentadecanoyl, iso-C16) → CDP-1,2-diisohexadecanoylglycerol (14-methyl-pentadecanoyl, iso-C16) + Diphosphate | cytosol | 2.7.7.41 | ERR1022297.contigs.RAST.CDS.7021 or ERR1022297.contigs.RAST.CDS.4651 or ERR1022297.contigs.RAST.CDS.4358 | -
isohexadecanoyl-CDPdiacylglycerolsn-glycerol-3-phosphate 3-phosphatidyltransferase | CDP-1,2-diisohexadecanoylglycerol (14-methyl-pentadecanoyl, iso-C16) + Glycerol 3-phosphate → CMP + H+ + Phosphatidylglycerophosphate (14-methylpentadecanoyl, iso-C16) | cytosol | 2.7.8.5 | ERR1022297.contigs.RAST.CDS.7022 or ERR1022297.contigs.RAST.CDS.4172 | -
isohexadecanoyl-Phosphatidylglycerophosphate phosphohydrolase | H2O + Phosphatidylglycerophosphate (14-methylpentadecanoyl, iso-C16) → Phosphatidylglycerol (14-methylpentadecanoyl, iso-C16) + phosphate | cytosol | 3.1.3.27 | ERR1022297.contigs.RAST.CDS.4170 | -
isohexadecanoyl-CDPdiacylglycerol-serine O-phosphatidyltransferase | CDP-1,2-diisohexadecanoylglycerol (14-methyl-pentadecanoyl, iso-C16) + L-serine → CMP + H+ + Phosphatidylserine (14-methyl-pentadecanoyl, iso-C16) | cytosol | 2.7.8.8 | ERR1022297.contigs.RAST.CDS.1454 or ERR1022297.contigs.RAST.CDS.5671 | -
isohexadecanoyl-phosphatidylserine decarboxylase | H+ + Phosphatidylserine (14-methyl-pentadecanoyl, iso-C16) → CO2 + Phosphatidylethanolamine (14-methyl-pentadecanoyl, iso-C16) | cytosol | 4.1.1.65 | ERR1022297.contigs.RAST.CDS.1453 or ERR1022297.contigs.RAST.CDS.5670 | -
isoheptadecanoyl-glycerol-3-phosphate O-acyltransferase | Glycerol 3-phosphate + fa11coa, Iso-C17:0 CoA Isoheptadecanoyl-CoA → 1-isoheptadecanoyl-sn-glycerol 3-phosphate (15-methyl-hexadecanoyl, iso-C17) + CoA | cytosol | 2.3.1.15 | ERR1022297.contigs.RAST.CDS.1765 and ERR1022297.contigs.RAST.CDS.6092 | -
isoheptadecanoyl-1-acylglycerol-3-phosphate O-acyltransferase | 1-isoheptadecanoyl-sn-glycerol 3-phosphate (15-methyl-hexadecanoyl, iso-C17) + fa11coa, Iso-C17:0 CoA Isoheptadecanoyl-CoA → CoA + 1,2-diisoheptadecanoyl-sn-glycerol 3-phosphate (15-methyl-hexadecanoyl, iso-C17) | cytosol | 2.3.1.51 | ERR1022297.contigs.RAST.CDS.7020 or ERR1022297.contigs.RAST.CDS.1770 or ERR1022297.contigs.RAST.CDS.1695 | -
isoheptadecanoyl-phosphatidate cytidylyltransferase | CTP + H+ + 1,2-diisoheptadecanoyl-sn-glycerol 3-phosphate (15-methyl-hexadecanoyl, iso-C17) → CDP-1,2-diisoheptadecanoylglycerol (15-methyl-hexadecanoyl, iso-C17) + Diphosphate | cytosol | 2.7.7.41 | ERR1022297.contigs.RAST.CDS.4358 or ERR1022297.contigs.RAST.CDS.4651 or ERR1022297.contigs.RAST.CDS.7021 | -
isoheptadecanoyl-CDPdiacylglycerolsn-glycerol-3-phosphate 3-phosphatidyltransferase | CDP-1,2-diisoheptadecanoylglycerol (15-methyl-hexadecanoyl, iso-C17) + Glycerol 3-phosphate → CMP + H+ + Phosphatidylglycerophosphate (15-methyl-hexadecanoyl, iso-C17) | cytosol | 2.7.8.5 | ERR1022297.contigs.RAST.CDS.4172 or ERR1022297.contigs.RAST.CDS.7022 | -
isoheptadecanoyl-Phosphatidylglycerophosphate phosphohydrolase | H2O + Phosphatidylglycerophosphate (15-methyl-hexadecanoyl, iso-C17) → Phosphatidylglycerol (15-methyl-hexadecanoyl, iso-C17) + phosphate | cytosol | 3.1.3.27 | ERR1022297.contigs.RAST.CDS.4170 | -
isoheptadecanoyl-CDPdiacylglycerol-serine O-phosphatidyltransferase | CDP-1,2-diisoheptadecanoylglycerol (15-methyl-hexadecanoyl, iso-C17) + L-serine → CMP + H+ + Phosphatidylserine (15-methyl-hexadecanoyl, iso-C17) | cytosol | 2.7.8.8 | ERR1022297.contigs.RAST.CDS.5671 or ERR1022297.contigs.RAST.CDS.1454 | -
isoheptadecanoyl-phosphatidylserine decarboxylase | H+ + Phosphatidylserine (15-methyl-hexadecanoyl, iso-C17) → CO2 + Phosphatidylethanolamine (15-methyl-hexadecanoyl, iso-C17) | cytosol | 4.1.1.65 | ERR1022297.contigs.RAST.CDS.1453 or ERR1022297.contigs.RAST.CDS.5670 | -
Glycerol-3-Phosphate Dehydrogenase (NAD) | Glycerol 3-phosphate + NAD+ ⇌ Dihydroxyacetone phosphate + H+ + NADH | cytosol | 1.1.1.94 | ERR1022297.contigs.RAST.CDS.1764 or ERR1022297.contigs.RAST.CDS.6640 | -
Alkaline Phosphatase | Dihydroxyacetone phosphate + H2O → glycerone + phosphate | cytosol | 3.1.3.1 | ERR1022297.contigs.RAST.CDS.6941 or ERR1022297.contigs.RAST.CDS.7085 or ERR1022297.contigs.RAST.CDS.5326 or ERR1022297.contigs.RAST.CDS.3106 or ERR1022297.contigs.RAST.CDS.4420 | -
glycerol-3-phosphate dehydrogenase (NADP) | Glycerol 3-phosphate + NADP+ → Dihydroxyacetone phosphate + H+ + NADPH | cytosol | 1.1.1.94 | ERR1022297.contigs.RAST.CDS.6640 or ERR1022297.contigs.RAST.CDS.1764 | -
Phosphatidylserine syntase (n-C14:0) | CDP-1,2-ditetradecanoylglycerol + L-serine → CMP + H+ + phosphatidylserine (ditetradecanoyl, n-C14:0) | cytosol | 2.7.8.8 | ERR1022297.contigs.RAST.CDS.5671 or ERR1022297.contigs.RAST.CDS.1454 | -
Phosphatidylserine decarboxylase (n-C14:0) | H+ + phosphatidylserine (ditetradecanoyl, n-C14:0) → CO2 + phosphatidylethanolamine (ditetradecanoyl, n-C14:0) | cytosol | 4.1.1.65 | ERR1022297.contigs.RAST.CDS.1453 or ERR1022297.contigs.RAST.CDS.5670 | -
6-carboxyhexanoate-CoA ligase | ATP + CoA + Pimelate → AMP + Pimeloyl-CoA + Diphosphate | cytosol | 6.2.1.14 | ERR1022297.contigs.RAST.CDS.6333 | -
Glycerophosphodiester Phosphodiesterase (Glycerophosphocholine) | sn-Glycero-3-phosphocholine + H2O → Choline + Glycerol 3-phosphate + H+ | cytosol | 3.1.4.2, 3.1.4.46 | ERR1022297.contigs.RAST.CDS.6125 or ERR1022297.contigs.RAST.CDS.5760 or ERR1022297.contigs.RAST.CDS.5638 or ERR1022297.contigs.RAST.CDS.5532 or ERR1022297.contigs.RAST.CDS.3199 or ERR1022297.contigs.RAST.CDS.3189 or ERR1022297.contigs.RAST.CDS.3293 or ERR1022297.contigs.RAST.CDS.3198 or ERR1022297.contigs.RAST.CDS.3190 | -
Glycerophosphodiester phosphodiesterase (Glycerophosphoethanolamine) | sn-Glycero-3-phosphoethanolamine + H2O → Ethanolamine + Glycerol 3-phosphate + H+ | cytosol | 3.1.4.46 | ERR1022297.contigs.RAST.CDS.5638 or ERR1022297.contigs.RAST.CDS.5532 or ERR1022297.contigs.RAST.CDS.5760 or ERR1022297.contigs.RAST.CDS.6125 or ERR1022297.contigs.RAST.CDS.3190 or ERR1022297.contigs.RAST.CDS.3198 or ERR1022297.contigs.RAST.CDS.3293 or ERR1022297.contigs.RAST.CDS.3199 or ERR1022297.contigs.RAST.CDS.3189 | -
Glycerophosphodiester phosphodiesterase (Glycerophosphoglycerol) | Glycerophosphoglycerol + H2O → Glycerol 3-phosphate + Glycerol + H+ | cytosol | 3.1.4.46 | ERR1022297.contigs.RAST.CDS.5760 or ERR1022297.contigs.RAST.CDS.6125 or ERR1022297.contigs.RAST.CDS.5638 or ERR1022297.contigs.RAST.CDS.5532 or ERR1022297.contigs.RAST.CDS.3293 or ERR1022297.contigs.RAST.CDS.3199 or ERR1022297.contigs.RAST.CDS.3189 or ERR1022297.contigs.RAST.CDS.3190 or ERR1022297.contigs.RAST.CDS.3198 | -

Genes: ERR1022297.contigs.RAST.CDS.6090, ERR1022297.contigs.RAST.CDS.1384, ERR1022297.contigs.RAST.CDS.1695, ERR1022297.contigs.RAST.CDS.1770, ERR1022297.contigs.RAST.CDS.7020, ERR1022297.contigs.RAST.CDS.6941, ERR1022297.contigs.RAST.CDS.7085, ERR1022297.contigs.RAST.CDS.5326, ERR1022297.contigs.RAST.CDS.3106, ERR1022297.contigs.RAST.CDS.4420, ERR1022297.contigs.RAST.CDS.6333, ERR1022297.contigs.RAST.CDS.4390, ERR1022297.contigs.RAST.CDS.6251, ERR1022297.contigs.RAST.CDS.4358, ERR1022297.contigs.RAST.CDS.7021, ERR1022297.contigs.RAST.CDS.4651, ERR1022297.contigs.RAST.CDS.1765, ERR1022297.contigs.RAST.CDS.6092, ERR1022297.contigs.RAST.CDS.1764, ERR1022297.contigs.RAST.CDS.6640, ERR1022297.contigs.RAST.CDS.324, ERR1022297.contigs.RAST.CDS.6125, ERR1022297.contigs.RAST.CDS.5760, ERR1022297.contigs.RAST.CDS.5638, ERR1022297.contigs.RAST.CDS.5532, ERR1022297.contigs.RAST.CDS.3199, ERR1022297.contigs.RAST.CDS.3189, ERR1022297.contigs.RAST.CDS.3293, ERR1022297.contigs.RAST.CDS.3198, ERR1022297.contigs.RAST.CDS.3190, ERR1022297.contigs.RAST.CDS.4170, ERR1022297.contigs.RAST.CDS.4172, ERR1022297.contigs.RAST.CDS.7022, ERR1022297.contigs.RAST.CDS.5670, ERR1022297.contigs.RAST.CDS.1453, ERR1022297.contigs.RAST.CDS.1454, ERR1022297.contigs.RAST.CDS.5671